# Drug metabolism - cytochrome P450 - Pteropus vampyrus (large flying fox)
KEGG pathway pvp00982
Organism: Pteropus vampyrus (large flying fox) (Eukaryotes > Animals > Mammals > Chiroptera)
Genes are placed on KEGG's reference pathway by orthology. The organism may not use every step.
Class: Metabolism > Xenobiotics biodegradation and metabolism

[Reactions]
* Morphine (BAN) => Morphine-3-glucuronide. Morphine + UDP-glucuronate <=> Morphine-3-glucuronide + UDP (R08262, EC 2.4.1.17). Catalysed by glucuronosyltransferase: 105292447, 105292448, 105292449, 105311385, 105311387, 105311460, 105311695.
* Morphine (BAN) => Morphine-6-glucuronide. Morphine + UDP-glucuronate <=> Morphine-6-glucuronide + UDP (R08263, EC 2.4.1.17). Catalysed by glucuronosyltransferase: 105292447, 105292448, 105292449, 105311385, 105311387, 105311460, 105311695.
* Codeine (USP) => Codeine-6-glucuronide. UDP-glucuronate + Codeine <=> UDP + Codeine-6-glucuronide (R08261, EC 2.4.1.17). Catalysed by glucuronosyltransferase: 105292447, 105292448, 105292449, 105311385, 105311387, 105311460, 105311695.
* Tamoxifen (INN) => Tamoxifen N-oxide. Tamoxifen + Oxygen + NADPH + H+ <=> Tamoxifen N-oxide + NADP+ + H2O (R08266, EC 1.14.13.8). Catalysed by dimethylaniline monooxygenase (N-oxide forming) / hypotaurine monooxygenase: FMO5 (105296313), FMO4 (105299803), 105299804, 105299827, FMO2 (105299828), 105301516.
* Aldophosphamide => 4-Glutathionyl cyclophosphamide. Aldophosphamide + Glutathione <=> 4-Glutathionyl cyclophosphamide + H2O (R08280, EC 2.5.1.18). Catalysed by glutathione S-transferase: 105289342, 105289343, 105289344, 105289345, GSTO1 (105294526), 105297172, GSTM4 (105297181), MGST1 (105300631), MGST3 (105301506), MGST2 (105301565), 105304799, 105304800, 105304810; prostaglandin-H2 D-isomerase / glutathione transferase: HPGDS (105289548); glutathione S-transferase kappa 1: GSTK1 (105304117); glutathione S-transferase P: 105306557, 105306558.
* Aldophosphamide => Alcophosphamide. Aldophosphamide + NADH + H+ <=> Alcophosphamide + NAD+ (R08281, EC 1.1.1.1). Catalysed by S-(hydroxymethyl)glutathione dehydrogenase / alcohol dehydrogenase: ADH5 (105289535); alcohol dehydrogenase 1/7: ADH7 (105309950); alcohol dehydrogenase 4: ADH4 (105289534).
* Aldophosphamide => Carboxyphosphamide. Aldophosphamide + NAD+ + H2O <=> Carboxyphosphamide + NADH + H+ (R08282, EC 1.2.1.5). Catalysed by aldehyde dehydrogenase (NAD(P)+): ALDH3A1 (105291309), ALDH3B2 (105306574).
* Aldophosphamide => Carboxyphosphamide. Aldophosphamide + NADP+ + H2O <=> Carboxyphosphamide + NADPH + H+ (R08283, EC 1.2.1.5). Catalysed by aldehyde dehydrogenase (NAD(P)+): ALDH3A1, ALDH3B2.
* Lidocaine (JP19/USP/INN) => Monoethylglycinexylidide. Lidocaine <=> Monoethylglycinexylidide (R08293, EC 1.14.14.1). Catalysed by cytochrome P450 family 1 subfamily A2: 111732470.
* Lidocaine (JP19/USP/INN) => 3-Hydroxylidocaine. Lidocaine + NADPH + Oxygen + H+ <=> 3-Hydroxylidocaine + NADP+ + H2O (R08294, EC 1.14.14.1). Catalysed by cytochrome P450 family 1 subfamily A2: 111732470.
* 2-Phenyl-1,3-propanediol monocarbamate => 3-Carbamoyl-2-phenylpropionaldehyde. 2-Phenyl-1,3-propanediol monocarbamate + NAD+ <=> 3-Carbamoyl-2-phenylpropionaldehyde + NADH + H+ (R08306, EC 1.1.1.1). Catalysed by S-(hydroxymethyl)glutathione dehydrogenase / alcohol dehydrogenase: ADH5; alcohol dehydrogenase 1/7: ADH7; alcohol dehydrogenase 4: ADH4.
* 3-Carbamoyl-2-phenylpropionaldehyde => 3-Carbamoyl-2-phenylpropionic acid. 3-Carbamoyl-2-phenylpropionaldehyde + NAD+ + H2O <=> 3-Carbamoyl-2-phenylpropionic acid + NADH + H+ (R08307, EC 1.2.1.5). Catalysed by aldehyde dehydrogenase (NAD(P)+): ALDH3A1, ALDH3B2.
* 4-Hydroxy-5-phenyltetrahydro-1,3-oxazin-2-one => 5-Phenyl-1,3-oxazinane-2,4-dione. 4-Hydroxy-5-phenyltetrahydro-1,3-oxazin-2-one + NAD+ <=> 5-Phenyl-1,3-oxazinane-2,4-dione + NADH + H+ (R08310, EC 1.1.1.1). Catalysed by S-(hydroxymethyl)glutathione dehydrogenase / alcohol dehydrogenase: ADH5; alcohol dehydrogenase 1/7: ADH7; alcohol dehydrogenase 4: ADH4.
* Didemethylcitalopram => Citalopram aldehyde. Didemethylcitalopram + H2O + Oxygen <=> Citalopram aldehyde + Ammonia + Hydrogen peroxide (R08348, EC 1.4.3.4). Catalysed by monoamine oxidase: MAOA (105305432), MAOB (105305433).
* Citalopram aldehyde => Citalopram propionic acid. Citalopram aldehyde + H2O + Oxygen <=> Citalopram propionic acid + Hydrogen peroxide (R08349, EC 1.2.3.1). Catalysed by aldehyde oxidase: 105298171, 105298172.
* Demethylcitalopram => Citalopram aldehyde. Demethylcitalopram + Oxygen + H2O <=> Citalopram aldehyde + Methylamine + Hydrogen peroxide (R08347, EC 1.4.3.4). Catalysed by monoamine oxidase: MAOA, MAOB.
* Citalopram (USP/INN) => Citalopram aldehyde. Citalopram + Oxygen + H2O <=> Citalopram aldehyde + Dimethylamine + Hydrogen peroxide (R08346, EC 1.4.3.4). Catalysed by monoamine oxidase: MAOA, MAOB.
